Organism: Belliella pelovolcani. Proteins placed by automatic annotation (unreviewed entries).

Sub-pathway: AMP from IMP
Step 1 of 2: adenylosuccinate synthase (EC 6.3.4.4). Genes: purA (SAMN05421761_12910, A0A1N7Q499)
  IMP + L-aspartate + GTP = N(6)-(1,2-dicarboxyethyl)-AMP + GDP + phosphate + 2 H(+) [RHEA:15753]
Step 2 of 2: adenylosuccinate lyase (EC 4.3.2.2). Genes: SAMN05421761_1035 (A0A1N7L3C7)
  N(6)-(1,2-dicarboxyethyl)-AMP = fumarate + AMP [RHEA:16853]
  (2S)-2-[5-amino-1-(5-phospho-beta-D-ribosyl)imidazole-4-carboxamido]succinate = 5-amino-1-(5-phospho-beta-D-ribosyl)imidazole-4-carboxamide + fumarate [RHEA:23920]

Pathway: AMP biosynthesis via de novo pathway (purine metabolism) in Belliella pelovolcani.
